Peptidoglycan biosynthesis in Paracoccus onubensis

Class: Cell wall biogenesis. Proteins placed by automatic annotation (unreviewed entries).

Member: D-alanine--D-alanine ligase (EC 6.3.2.4). Genes: ddl (D3P04_07085, A0A418T0C5)
  2 D-alanine + ATP = D-alanyl-D-alanine + ADP + phosphate + H(+) [RHEA:11224]
Member: UDP-N-acetylmuramate dehydrogenase (EC 1.3.1.98). Genes: murB (D3P04_07090, A0A418SZW6)
  UDP-N-acetyl-alpha-D-muramate + NADP(+) = UDP-N-acetyl-3-O-(1-carboxyvinyl)-alpha-D-glucosamine + NADPH + H(+) [RHEA:12248]
Member: glutamate racemase (EC 5.1.1.3). Genes: murI (D3P04_10245, A0A418SWV3)
  L-glutamate = D-glutamate [RHEA:12813]
Member: UDP-N-acetylmuramoyl-L-alanine--D-glutamate ligase (EC 6.3.2.9). Genes: murD (D3P04_22850, A0A418SLK2)
  UDP-N-acetyl-alpha-D-muramoyl-L-alanine + D-glutamate + ATP = UDP-N-acetyl-alpha-D-muramoyl-L-alanyl-D-glutamate + ADP + phosphate + H(+) [RHEA:16429]
Member: UDP-N-acetylglucosamine 1-carboxyvinyltransferase (EC 2.5.1.7). Genes: murA (D3P04_18220, A0A418SPV3)
  phosphoenolpyruvate + UDP-N-acetyl-alpha-D-glucosamine = UDP-N-acetyl-3-O-(1-carboxyvinyl)-alpha-D-glucosamine + phosphate [RHEA:18681]
Member: UDP-N-acetylmuramate--L-alanine ligase (EC 6.3.2.8). Genes: murC (D3P04_07100, A0A418SZX1)
  UDP-N-acetyl-alpha-D-muramate + L-alanine + ATP = UDP-N-acetyl-alpha-D-muramoyl-L-alanine + ADP + phosphate + H(+) [RHEA:23372]
Member: UDP-N-acetylmuramoyl-L-alanyl-D-glutamate--2,6-diaminopimelate ligase (EC 6.3.2.13). Genes: murE (D3P04_18290, A0A418SNW6)
  UDP-N-acetyl-alpha-D-muramoyl-L-alanyl-D-glutamate + meso-2,6-diaminopimelate + ATP = UDP-N-acetyl-alpha-D-muramoyl-L-alanyl-gamma-D-glutamyl-meso-2,6-diaminopimelate + ADP + phosphate + H(+) [RHEA:23676]
Member: peptidoglycan glycosyltransferase (EC 2.4.99.28). Genes: D3P04_17560 (A0A418SPI8), rodA (D3P04_18115, A0A418SPT5), D3P04_16805 (A0A418SQ81), pbpC (D3P04_17115, A0A418SQK1), mtgA (D3P04_03160, A0A418T472)
  [GlcNAc-(1->4)-Mur2Ac(oyl-L-Ala-gamma-D-Glu-L-Lys-D-Ala-D-Ala)](n)-di-trans,octa-cis-undecaprenyl diphosphate + beta-D-GlcNAc-(1->4)-Mur2Ac(oyl-L-Ala-gamma-D-Glu-L-Lys-D-Ala-D-Ala)-di-trans,octa-cis-undecaprenyl diphosphate = [GlcNAc-(1->4)-Mur2Ac(oyl-L-Ala-gamma-D-Glu-L-Lys-D-Ala-D-Ala)](n+1)-di-trans,octa-cis-undecaprenyl diphosphate + di-trans,octa-cis-undecaprenyl diphosphate + H(+) [RHEA:23708]
Member: UDP-N-acetylmuramoyl-tripeptide--D-alanyl-D-alanine ligase (EC 6.3.2.10). Genes: D3P04_22840 (A0A418SLK9)
  D-alanyl-D-alanine + UDP-N-acetyl-alpha-D-muramoyl-L-alanyl-gamma-D-glutamyl-meso-2,6-diaminopimelate + ATP = UDP-N-acetyl-alpha-D-muramoyl-L-alanyl-gamma-D-glutamyl-meso-2,6-diaminopimeloyl-D-alanyl-D-alanine + ADP + phosphate + H(+) [RHEA:28374]
Member: phospho-N-acetylmuramoyl-pentapeptide-transferase (EC 2.7.8.13). Genes: mraY (D3P04_22845, A0A418SLR0)
  UDP-N-acetyl-alpha-D-muramoyl-L-alanyl-gamma-D-glutamyl-meso-2,6-diaminopimeloyl-D-alanyl-D-alanine + di-trans,octa-cis-undecaprenyl phosphate = di-trans,octa-cis-undecaprenyl diphospho-N-acetyl-alpha-D-muramoyl-L-alanyl-D-glutamyl-meso-2,6-diaminopimeloyl-D-alanyl-D-alanine + UMP [RHEA:28386]
Member: undecaprenyldiphospho-muramoylpentapeptide beta-N-acetylglucosaminyltransferase (EC 2.4.1.227). Genes: murG (D3P04_07105, A0A418SZY1)
  di-trans,octa-cis-undecaprenyl diphospho-N-acetyl-alpha-D-muramoyl-L-alanyl-D-glutamyl-meso-2,6-diaminopimeloyl-D-alanyl-D-alanine + UDP-N-acetyl-alpha-D-glucosamine = di-trans,octa-cis-undecaprenyl diphospho-[N-acetyl-alpha-D-glucosaminyl-(1->4)]-N-acetyl-alpha-D-muramoyl-L-alanyl-D-glutamyl-meso-2,6-diaminopimeloyl-D-alanyl-D-alanine + UDP + H(+) [RHEA:31227]
Other members. Genes: D3P04_22500 (A0A418SLU1), D3P04_21185 (A0A418SME3), D3P04_21335 (A0A418SML1), D3P04_18570 (A0A418SP16), D3P04_18855 (A0A418SP69), D3P04_17045 (A0A418SQF2), D3P04_16590 (A0A418SR97), D3P04_14890 (A0A418SSH3), murJ (D3P04_11415, A0A418SVK8), D3P04_12075 (A0A418SVL5), D3P04_12085 (A0A418SVP8), D3P04_08495 (A0A418SXU6), D3P04_05225 (A0A418T1S3), D3P04_02405 (A0A418T8P0)
